Hypericibacter-adhaerens (paromita98/RECONSTRUCTION-OF-GENOME-SCALE-METABOLIC-MODEL): PWY-8184
Organism: Hypericibacter adhaerens
4 reactions and 1 gene.

reaction | equation | compartment | EC | gene rule | PMID
rxn00806_c0: L-Leucine:2-oxoglutarate aminotransferase | 2-Oxoglutarate + L-Leucine <-> L-Glutamate + 4MOP | cytosol | 2.6.1.42 | NZ_CP042582_1_1066852_1067685 | -
rxn00903_c0: L-Valine:2-oxoglutarate aminotransferase | 2-Oxoglutarate + L-Valine <-> L-Glutamate + 3-Methyl-2-oxobutanoate | cytosol | 2.6.1.42 | NZ_CP042582_1_1066852_1067685 | -
rxn01575_c0: L-Isoleucine:2-oxoglutarate aminotransferase | 2-Oxoglutarate + L-Isoleucine <-> L-Glutamate + 3MOP | cytosol | 2.6.1.42 | NZ_CP042582_1_1066852_1067685 | -
rxn05940_c0: 2-oxobutanoate:ferredoxin 2-oxidoreductase (CoA-propionylating) | CoA + 2-Oxobutyrate + 2 Oxidizedferredoxin -> H+ + CO2 + Propionyl-CoA + 2 Reducedferredoxin | cytosol | 1.2.7.1, 1.2.7.2 | - | -